EMBL GEMs Lactobacillus hokkaidonensis JCM 18461 LOOC260: Oxidative Phosphorylation
Organism: Lactobacillus hokkaidonensis JCM 18461 LOOC260
7 reactions and 9 genes.
The model file names no subsystems; reactions are grouped by the subsystem or pathway that their identifiers have in BiGG, VMH, KEGG or MetaCyc, so a group may be only a fragment of its pathway.

- ATP [cytosol] + H2O [cytosol] + Calcium [extracellular space] → ADP [cytosol] + Calcium [cytosol] + H+ [cytosol] + Phosphate [cytosol]. Calcium transport via ABC system (EC 3.6.3.8), encoded by WP_041092620.1.
- 4 H+ [cytosol] + 0.5 O2 [cytosol] + Ubiquinol-8 [cytosol] → H2O [cytosol] + Ubiquinone-8 [cytosol] + 4 H+ [periplasm]. Cytochrome oxidase bo3 (ubiquinol-8: 4 protons) (periplasm), no gene assigned.
- H+ + NADPH + Ubiquinone-8 → NADP+ + Ubiquinol-8 in the cytosol. NADPH Quinone Reductase (Ubiquinone-8), encoded by WP_041093708.1.
- NAD+ + NADPH → NADH + NADP+ in the cytosol. NAD transhydrogenase (EC 1.6.1.3), encoded by WP_041093489.1 and WP_041093490.1 and WP_041093491.1.
- H2O + Pyruvate + Ubiquinone-8 → Acetate + CO2 + Ubiquinol-8 in the cytosol. Pyruvate oxidase, encoded by WP_041091979.1.
- H+ + NADPH + Ubiquinone → NADP+ + Ubiquinol in the cytosol. QRr, encoded by WP_082232368.1.
- H+ + NADPH + Oxidized thioredoxin → NADP+ + Reduced thioredoxin in the cytosol. Thioredoxin reductase (NADPH) (EC 1.8.1.9), encoded by WP_041094266.1 or WP_041094599.1.